Ribosome 50S subunit in Acidipropionibacterium acidipropionici ATCC 4875

Genome GCF_000310065.1 (Actinomycetota); 33 of 33 orthologous groups present.

- RplA, Ribosomal protein L1 (COG0081): PACID_RS12710 (WP_015071268.1, 232 aa)
- RplB, Ribosomal protein L2 (COG0090): PACID_RS12610 (WP_015071246.1, 278 aa)
- RplC, Ribosomal protein L3 (COG0087): PACID_RS12625 (WP_015071249.1, 223 aa)
- RplD, Ribosomal protein L4 (COG0088): PACID_RS12620 (WP_015071248.1, 297 aa)
- RplE, Ribosomal protein L5 (COG0094): PACID_RS12535 (WP_015071230.1, 210 aa)
- RplF, Ribosomal protein L6P/L9E (COG0097): PACID_RS12520 (WP_015071227.1, 180 aa)
- RplI, Ribosomal protein L9 (COG0359): PACID_RS15770 (WP_015071886.1, 148 aa)
- RplJ, Ribosomal protein L10 (COG0244): PACID_RS12705 (WP_015071267.1, 192 aa)
- RplK, Ribosomal protein L11 (COG0080): PACID_RS12715 (WP_015071269.1, 143 aa)
- RplL, Ribosomal protein L7/L12 (COG0222): PACID_RS12700 (WP_015071266.1, 128 aa)
- RplM, Ribosomal protein L13 (COG0102): PACID_RS12340 (WP_015071190.1, 147 aa)
- RplN, Ribosomal protein L14 (COG0093): PACID_RS12545 (WP_015071232.1, 122 aa)
- RplO, Ribosomal protein L15 (COG0200): PACID_RS12500 (WP_015071223.1, 146 aa)
- RplP, Ribosomal protein L16/L10AE (COG0197): PACID_RS12590 (WP_015071242.1, 139 aa)
- RplQ, Ribosomal protein L17 (COG0203): PACID_RS12415 (WP_015071205.1, 181 aa)
- RplR, Ribosomal protein L18 (COG0256): PACID_RS12515 (WP_015071226.1, 127 aa)
- RplS, Ribosomal protein L19 (COG0335): PACID_RS10465 (WP_015070816.1, 117 aa)
- RplT, Ribosomal protein L20 (COG0292): PACID_RS04985 (WP_015069757.1, 123 aa)
- RplU, Ribosomal protein L21 (COG0261): PACID_RS06555 (WP_028701737.1, 102 aa)
- RplV, Ribosomal protein L22 (COG0091): PACID_RS12600 (WP_015071244.1, 154 aa)
- RplW, Ribosomal protein L23 (COG0089): PACID_RS12615 (WP_015071247.1, 102 aa)
- RplX, Ribosomal protein L24 (COG0198): PACID_RS12540 (WP_015071231.1, 122 aa)
- RplY, Ribosomal protein L25 (general stress protein Ctc) (COG1825): PACID_RS04865 (WP_015069740.1, 205 aa)
- RpmA, Ribosomal protein L27 (COG0211): PACID_RS06560 (WP_015070060.1, 89 aa)
- RpmB, Ribosomal protein L28 (COG0227): PACID_RS10625 (WP_015070848.1, 61 aa), PACID_RS13530 (WP_015071428.1, 78 aa)
- RpmC, Ribosomal protein L29 (COG0255): PACID_RS12585 (WP_015071241.1, 79 aa)
- RpmD, Ribosomal protein L30/L7E (COG1841): PACID_RS12505 (WP_015071224.1, 60 aa)
- RpmE, Ribosomal protein L31 (COG0254): PACID_RS09655 (WP_028700576.1, 72 aa), PACID_RS13545 (WP_015071433.1, 81 aa)
- RpmF, Ribosomal protein L32 (COG0333): PACID_RS10590 (WP_015070841.1, 63 aa), PACID_RS13540 (WP_015071431.1, 56 aa)
- RpmG, Ribosomal protein L33 (COG0267): PACID_RS12755 (WP_015071276.1, 56 aa), PACID_RS13550 (WP_015071434.1, 56 aa)
- RpmH, Ribosomal protein L34 (COG0230): PACID_RS17910 (WP_076692584.1, 44 aa)
- RpmI, Ribosomal protein L35 (COG0291): PACID_RS04980 (WP_015069756.1, 68 aa)
- RpmJ, Ribosomal protein L36 (COG0257): PACID_RS12440 (WP_015071211.1, 37 aa)
